TRIUR3_21018 targets
Triticum urartu, PlantRegMap

Method: promoter scan with the factor's binding motif, no further support

Genes with the motif in their promoter (463):
EPlTURG00000000025, EPlTURG00000000031, EPlTURG00000000130, EPlTURG00000000143, EPlTURG00000000349, EPlTURG00000000396, EPlTURG00000000507, EPlTURG00000000576, EPlTURG00000000837, EPlTURG00000000850, EPlTURG00000000924, EPlTURG00000000971, EPlTURG00000001142, EPlTURG00000001152, EPlTURG00000001196, EPlTURG00000001478, EPlTURG00000001506, EPlTURG00000001586, EPlTURG00000001657, EPlTURG00000002076, EPlTURG00000002261, EPlTURG00000002286, EPlTURG00000002350, EPlTURG00000002394, TRIUR3_00052,
TRIUR3_00054, TRIUR3_00057, TRIUR3_00069, TRIUR3_00305, TRIUR3_00327, TRIUR3_00412, TRIUR3_00448, TRIUR3_00603, TRIUR3_00644, TRIUR3_00645, TRIUR3_00651, TRIUR3_00688, TRIUR3_00692, TRIUR3_00832, TRIUR3_00862, TRIUR3_00881, TRIUR3_00920, TRIUR3_01031, TRIUR3_01141, TRIUR3_01224, TRIUR3_01548, TRIUR3_01603, TRIUR3_01717, TRIUR3_01927, TRIUR3_01958,
TRIUR3_01961, TRIUR3_01967, TRIUR3_02170, TRIUR3_02171, TRIUR3_02198, TRIUR3_02294, TRIUR3_02316, TRIUR3_02330, TRIUR3_02396, TRIUR3_02403, TRIUR3_02441, TRIUR3_02578, TRIUR3_02589, TRIUR3_02627, TRIUR3_02679, TRIUR3_02706, TRIUR3_02707, TRIUR3_02733, TRIUR3_03198, TRIUR3_03324, TRIUR3_03358, TRIUR3_03362, TRIUR3_03384, TRIUR3_03438, TRIUR3_03502,
TRIUR3_03532, TRIUR3_03635, TRIUR3_03722, TRIUR3_03794, TRIUR3_04105, TRIUR3_04126, TRIUR3_04194, TRIUR3_04262, TRIUR3_04411, TRIUR3_04739, TRIUR3_04924, TRIUR3_04925, TRIUR3_04927, TRIUR3_04971, TRIUR3_05120, TRIUR3_05196, TRIUR3_05202, TRIUR3_05307, TRIUR3_05356, TRIUR3_05357, TRIUR3_05384, TRIUR3_05385, TRIUR3_05442, TRIUR3_05457, TRIUR3_05458,
TRIUR3_05461, TRIUR3_05468, TRIUR3_05473, TRIUR3_05646, TRIUR3_05693, TRIUR3_05833, TRIUR3_05891, TRIUR3_05932, TRIUR3_06072, TRIUR3_06163, TRIUR3_06206, TRIUR3_06207, TRIUR3_06218, TRIUR3_06398, TRIUR3_06428, TRIUR3_06544, TRIUR3_06565, TRIUR3_06585, TRIUR3_06586, TRIUR3_06626, TRIUR3_06762, TRIUR3_06769, TRIUR3_06800, TRIUR3_06910, TRIUR3_06968,
TRIUR3_07034, TRIUR3_07304, TRIUR3_07479, TRIUR3_07531, TRIUR3_07692, TRIUR3_07730, TRIUR3_07798, TRIUR3_08163, TRIUR3_08182, TRIUR3_08243, TRIUR3_08366, TRIUR3_08388, TRIUR3_08451, TRIUR3_08474, TRIUR3_08490, TRIUR3_08500, TRIUR3_08693, TRIUR3_08803, TRIUR3_08847, TRIUR3_08850, TRIUR3_09093, TRIUR3_09150, TRIUR3_09622, TRIUR3_09697, TRIUR3_09757,
TRIUR3_09803, TRIUR3_09867, TRIUR3_09885, TRIUR3_10278, TRIUR3_10304, TRIUR3_10340, TRIUR3_10430, TRIUR3_10446, TRIUR3_10524, TRIUR3_10579, TRIUR3_10782, TRIUR3_10880, TRIUR3_10906, TRIUR3_10970, TRIUR3_11037, TRIUR3_11231, TRIUR3_11270, TRIUR3_11271, TRIUR3_11285, TRIUR3_11342, TRIUR3_11381, TRIUR3_11388, TRIUR3_11519, TRIUR3_11617, TRIUR3_11660,
TRIUR3_11667, TRIUR3_11884, TRIUR3_11975, TRIUR3_12040, TRIUR3_12066, TRIUR3_12129, TRIUR3_12133, TRIUR3_12419, TRIUR3_12469, TRIUR3_12478, TRIUR3_12516, TRIUR3_12605, TRIUR3_12674, TRIUR3_12789, TRIUR3_12814, TRIUR3_12909, TRIUR3_13036, TRIUR3_13233, TRIUR3_13244, TRIUR3_13259, TRIUR3_13264, TRIUR3_13285, TRIUR3_13384, TRIUR3_13450, TRIUR3_13466,
TRIUR3_13467, TRIUR3_13502, TRIUR3_13518, TRIUR3_13524, TRIUR3_13984, TRIUR3_14051, TRIUR3_14097, TRIUR3_14231, TRIUR3_14232, TRIUR3_14370, TRIUR3_14423, TRIUR3_14613, TRIUR3_14667, TRIUR3_14732, TRIUR3_14736, TRIUR3_14744, TRIUR3_14867, TRIUR3_14928, TRIUR3_15086, TRIUR3_15098, TRIUR3_15204, TRIUR3_15220, TRIUR3_15263, TRIUR3_15510, TRIUR3_15688,
TRIUR3_15708, TRIUR3_15717, TRIUR3_15807, TRIUR3_15850, TRIUR3_15867, TRIUR3_16013, TRIUR3_16167, TRIUR3_16350, TRIUR3_16722, TRIUR3_16734, TRIUR3_16765, TRIUR3_16943, TRIUR3_16944, TRIUR3_17072, TRIUR3_17122, TRIUR3_17131, TRIUR3_17238, TRIUR3_17439, TRIUR3_17452, TRIUR3_17501, TRIUR3_17555, TRIUR3_17636, TRIUR3_17706, TRIUR3_17736, TRIUR3_17740,
TRIUR3_17746, TRIUR3_17832, TRIUR3_17908, TRIUR3_18153, TRIUR3_18154, TRIUR3_18159, TRIUR3_18383, TRIUR3_18483, TRIUR3_18485, TRIUR3_18535, TRIUR3_18572, TRIUR3_18787, TRIUR3_18945, TRIUR3_19006, TRIUR3_19070, TRIUR3_19124, TRIUR3_19163, TRIUR3_19165, TRIUR3_19177, TRIUR3_19356, TRIUR3_19426, TRIUR3_19445, TRIUR3_19534, TRIUR3_19551, TRIUR3_19565,
TRIUR3_19637, TRIUR3_19694, TRIUR3_19811, TRIUR3_19960, TRIUR3_20007, TRIUR3_20064, TRIUR3_20141, TRIUR3_20292, TRIUR3_20514, TRIUR3_20524, TRIUR3_20535, TRIUR3_20637, TRIUR3_20675, TRIUR3_20795, TRIUR3_20816, TRIUR3_20830, TRIUR3_20867, TRIUR3_20922, TRIUR3_21008, TRIUR3_21056, TRIUR3_21083, TRIUR3_21276, TRIUR3_21332, TRIUR3_21369, TRIUR3_21383,
TRIUR3_21405, TRIUR3_21618, TRIUR3_21676, TRIUR3_21686, TRIUR3_21807, TRIUR3_21847, TRIUR3_21960, TRIUR3_22032, TRIUR3_22035, TRIUR3_22098, TRIUR3_22294, TRIUR3_22304, TRIUR3_22459, TRIUR3_22463, TRIUR3_22492, TRIUR3_22608, TRIUR3_22654, TRIUR3_22716, TRIUR3_22723, TRIUR3_22755, TRIUR3_22867, TRIUR3_22946, TRIUR3_22989, TRIUR3_23072, TRIUR3_23121,
TRIUR3_23390, TRIUR3_23418, TRIUR3_23509, TRIUR3_23544, TRIUR3_23545, TRIUR3_23712, TRIUR3_23856, TRIUR3_23877, TRIUR3_23951, TRIUR3_23961, TRIUR3_23987, TRIUR3_24129, TRIUR3_24237, TRIUR3_24273, TRIUR3_24319, TRIUR3_24698, TRIUR3_24984, TRIUR3_25020, TRIUR3_25114, TRIUR3_25118, TRIUR3_25187, TRIUR3_25190, TRIUR3_25261, TRIUR3_25430, TRIUR3_25522,
TRIUR3_25526, TRIUR3_25536, TRIUR3_25618, TRIUR3_25678, TRIUR3_25851, TRIUR3_25899, TRIUR3_26211, TRIUR3_26225, TRIUR3_26274, TRIUR3_26352, TRIUR3_26380, TRIUR3_26555, TRIUR3_26592, TRIUR3_26614, TRIUR3_26673, TRIUR3_26748, TRIUR3_26811, TRIUR3_26818, TRIUR3_26910, TRIUR3_27157, TRIUR3_27242, TRIUR3_27323, TRIUR3_27381, TRIUR3_27434, TRIUR3_27445,
TRIUR3_27480, TRIUR3_27576, TRIUR3_27613, TRIUR3_27794, TRIUR3_27832, TRIUR3_27944, TRIUR3_27975, TRIUR3_28185, TRIUR3_28285, TRIUR3_28429, TRIUR3_28459, TRIUR3_28500, TRIUR3_28569, TRIUR3_28664, TRIUR3_28826, TRIUR3_28906, TRIUR3_28992, TRIUR3_29246, TRIUR3_29282, TRIUR3_29298, TRIUR3_29382, TRIUR3_29392, TRIUR3_29417, TRIUR3_29426, TRIUR3_29758,
TRIUR3_29841, TRIUR3_29899, TRIUR3_29964, TRIUR3_30074, TRIUR3_30124, TRIUR3_30332, TRIUR3_30356, TRIUR3_30438, TRIUR3_30441, TRIUR3_30577, TRIUR3_30590, TRIUR3_30611, TRIUR3_30680, TRIUR3_30785, TRIUR3_30843, TRIUR3_30921, TRIUR3_30993, TRIUR3_31051, TRIUR3_31101, TRIUR3_31258, TRIUR3_31377, TRIUR3_31444, TRIUR3_31622, TRIUR3_31683, TRIUR3_32008,
TRIUR3_32009, TRIUR3_32096, TRIUR3_32243, TRIUR3_32346, TRIUR3_32359, TRIUR3_32385, TRIUR3_32519, TRIUR3_32608, TRIUR3_32721, TRIUR3_32942, TRIUR3_33173, TRIUR3_33338, TRIUR3_33392, TRIUR3_33397, TRIUR3_33456, TRIUR3_33594, TRIUR3_33837, TRIUR3_33859, TRIUR3_33873, TRIUR3_34072, TRIUR3_34101, TRIUR3_34120, TRIUR3_34236, TRIUR3_34281, TRIUR3_34291,
TRIUR3_34354, TRIUR3_34383, TRIUR3_34390, TRIUR3_34486, TRIUR3_34780, TRIUR3_34926, TRIUR3_35110, TRIUR3_35247, TRIUR3_35258, TRIUR3_35268, TRIUR3_35362, TRIUR3_35364, TRIUR3_35438
